IMP biosynthesis via de novo pathway in Chthoniobacter flavus Ellin428

Class: Purine metabolism. Proteins placed by automatic annotation (unreviewed entries).

Sub-pathway: IMP from 5-formamido-1-(5-phospho-D-ribosyl)imidazole-4-carboxamide
Step 1 of 1: IMP cyclohydrolase (EC 3.5.4.10); phosphoribosylaminoimidazolecarboxamide formyltransferase (EC 2.1.2.3). Genes: purH (CfE428DRAFT_2061, B4CZH3)
  IMP + H2O = 5-formamido-1-(5-phospho-D-ribosyl)imidazole-4-carboxamide [RHEA:18445]
  (6R)-10-formyltetrahydrofolate + 5-amino-1-(5-phospho-beta-D-ribosyl)imidazole-4-carboxamide = 5-formamido-1-(5-phospho-D-ribosyl)imidazole-4-carboxamide + (6S)-5,6,7,8-tetrahydrofolate [RHEA:22192]

Sub-pathway: N(1)-(5-phospho-D-ribosyl)glycinamide from 5-phospho-alpha-D-ribose 1-diphosphate
Step 1 of 2: amidophosphoribosyltransferase (EC 2.4.2.14). Genes: purF (CfE428DRAFT_0620, B4CVD3)
  5-phospho-beta-D-ribosylamine + L-glutamate + diphosphate = 5-phospho-alpha-D-ribose 1-diphosphate + L-glutamine + H2O [RHEA:14905]
Step 2 of 2: phosphoribosylamine--glycine ligase (EC 6.3.4.13). Genes: purD (CfE428DRAFT_2564, B4D0W3)
  5-phospho-beta-D-ribosylamine + glycine + ATP = N(1)-(5-phospho-beta-D-ribosyl)glycinamide + ADP + phosphate + H(+) [RHEA:17453]

Sub-pathway: N(2)-formyl-N(1)-(5-phospho-D-ribosyl)glycinamide from N(1)-(5-phospho-D-ribosyl)glycinamide (10-formyl THF route)
Step 1 of 1: phosphoribosylglycinamide formyltransferase 1 (EC 2.1.2.2). Genes: purN (CfE428DRAFT_0202, B4CU39)
  N(1)-(5-phospho-beta-D-ribosyl)glycinamide + (6R)-10-formyltetrahydrofolate = N(2)-formyl-N(1)-(5-phospho-beta-D-ribosyl)glycinamide + (6S)-5,6,7,8-tetrahydrofolate + H(+) [RHEA:15053]

Sub-pathway: 5-amino-1-(5-phospho-D-ribosyl)imidazole from N(2)-formyl-N(1)-(5-phospho-D-ribosyl)glycinamide
Step 1 of 2: phosphoribosylformylglycinamidine synthase (EC 6.3.5.3). Genes: purL (CfE428DRAFT_0818, B4CVY1), purS (CfE428DRAFT_0821, B4CVY4)
  N(2)-formyl-N(1)-(5-phospho-beta-D-ribosyl)glycinamide + L-glutamine + ATP + H2O = 2-formamido-N(1)-(5-O-phospho-beta-D-ribosyl)acetamidine + L-glutamate + ADP + phosphate + H(+) [RHEA:17129]
Step 1 of 2: phosphoribosylformylglycinamidine synthase (EC 6.3.5.3); glutaminase (EC 3.5.1.2). Genes: purQ (CfE428DRAFT_0819, B4CVY2)
  N(2)-formyl-N(1)-(5-phospho-beta-D-ribosyl)glycinamide + L-glutamine + ATP + H2O = 2-formamido-N(1)-(5-O-phospho-beta-D-ribosyl)acetamidine + L-glutamate + ADP + phosphate + H(+) [RHEA:17129]
  L-glutamine + H2O = L-glutamate + NH4(+) [RHEA:15889]
Step 2 of 2: phosphoribosylformylglycinamidine cyclo-ligase (EC 6.3.3.1). Genes: purM (CfE428DRAFT_0621, B4CVD4)
  2-formamido-N(1)-(5-O-phospho-beta-D-ribosyl)acetamidine + ATP = 5-amino-1-(5-phospho-beta-D-ribosyl)imidazole + ADP + phosphate + H(+) [RHEA:23032]

Sub-pathway: 5-amino-1-(5-phospho-D-ribosyl)imidazole-4-carboxylate from 5-amino-1-(5-phospho-D-ribosyl)imidazole (N5-CAIR route)
Step 1 of 2: 5-(carboxyamino)imidazole ribonucleotide synthase (EC 6.3.4.18). Genes: purK (CfE428DRAFT_4024, B4D535)
  5-amino-1-(5-phospho-beta-D-ribosyl)imidazole + hydrogencarbonate + ATP = 5-carboxyamino-1-(5-phospho-D-ribosyl)imidazole + ADP + phosphate + 2 H(+) [RHEA:19317]
Step 2 of 2: 5-(carboxyamino)imidazole ribonucleotide mutase (EC 5.4.99.18). Genes: purE (CfE428DRAFT_4023, B4D534)
  5-carboxyamino-1-(5-phospho-D-ribosyl)imidazole + H(+) = 5-amino-1-(5-phospho-D-ribosyl)imidazole-4-carboxylate [RHEA:13193]

Sub-pathway: 5-amino-1-(5-phospho-D-ribosyl)imidazole-4-carboxamide from 5-amino-1-(5-phospho-D-ribosyl)imidazole-4-carboxylate
Step 1 of 2: phosphoribosylaminoimidazolesuccinocarboxamide synthase (EC 6.3.2.6). Genes: purC (CfE428DRAFT_2622, B4D121)
  5-amino-1-(5-phospho-D-ribosyl)imidazole-4-carboxylate + L-aspartate + ATP = (2S)-2-[5-amino-1-(5-phospho-beta-D-ribosyl)imidazole-4-carboxamido]succinate + ADP + phosphate + 2 H(+) [RHEA:22628]
Step 2 of 2: adenylosuccinate lyase (EC 4.3.2.2). Genes: CfE428DRAFT_2917 (B4D1X9)
  (2S)-2-[5-amino-1-(5-phospho-beta-D-ribosyl)imidazole-4-carboxamido]succinate = 5-amino-1-(5-phospho-beta-D-ribosyl)imidazole-4-carboxamide + fumarate [RHEA:23920]
  N(6)-(1,2-dicarboxyethyl)-AMP = fumarate + AMP [RHEA:16853]

Sub-pathway: formate from 10-formyl-5,6,7,8-tetrahydrofolate
Step 1 of 1: formyltetrahydrofolate deformylase (EC 3.5.1.10). Genes: purU (CfE428DRAFT_0908, B4CW71)
  (6R)-10-formyltetrahydrofolate + H2O = (6S)-5,6,7,8-tetrahydrofolate + formate + H(+) [RHEA:19833]
